Fatty acid beta-oxidation in Gasterosteus aculeatus aculeatus

Class: Lipid metabolism. Proteins placed by automatic annotation (unreviewed entries).

Member: carnitine O-palmitoyltransferase (EC 2.3.1.21). Genes: ENSGACG00000006606.2 (G3NTS4), ENSGACG00000007987.2 (G3NZ13), ENSGACG00000033944.1 (G3PAY8), ENSGACG00000011141.2 (G3PAZ3), ENSGACG00000012306.2 (G3PFE2)
  (R)-carnitine + hexadecanoyl-CoA = O-hexadecanoyl-(R)-carnitine + CoA [RHEA:12661]
Member: carnitine O-palmitoyltransferase (EC 2.3.1.21); carnitine O-octanoyltransferase (EC 2.3.1.137). Genes: ENSGACG00000003859.2 (G3NIA5)
  (R)-carnitine + hexadecanoyl-CoA = O-hexadecanoyl-(R)-carnitine + CoA [RHEA:12661]
  octanoyl-CoA + (R)-carnitine = O-octanoyl-(R)-carnitine + CoA [RHEA:17177]
  4,8-dimethylnonanoyl-CoA + (R)-carnitine = O-4,8-dimethylnonanoyl-(R)-carnitine + CoA [RHEA:44860]
  tetradecanoyl-CoA + (R)-carnitine = O-tetradecanoyl-(R)-carnitine + CoA [RHEA:44832]
  decanoyl-CoA + (R)-carnitine = O-decanoyl-(R)-carnitine + CoA [RHEA:44828]
  (R)-carnitine + octadecanoyl-CoA = O-octadecanoyl-(R)-carnitine + CoA [RHEA:44840]
  dodecanoyl-CoA + (R)-carnitine = O-dodecanoyl-R-carnitine + CoA [RHEA:40279]
  (R)-carnitine + (9Z)-octadecenoyl-CoA = O-(9Z)-octadecenoyl-(R)-carnitine + CoA [RHEA:44856]
  eicosanoyl-CoA + (R)-carnitine = O-eicosanoyl-(R)-carnitine + CoA [RHEA:44844]
  (9Z)-tetradecenoyl-CoA + (R)-carnitine = O-(9Z)-tetradecenoyl-(R)-carnitine + CoA [RHEA:44848]
  (5Z)-tetradecenoyl-CoA + (R)-carnitine = O-(5Z)-tetradecenoyl-(R)-carnitine + CoA [RHEA:44852]
Member: carnitine O-palmitoyltransferase (EC 2.3.1.21); carnitine O-octanoyltransferase (EC 2.3.1.137). Genes: ENSGACG00000003859.2 (G3NIB2)
  (R)-carnitine + hexadecanoyl-CoA = O-hexadecanoyl-(R)-carnitine + CoA [RHEA:12661]
  octanoyl-CoA + (R)-carnitine = O-octanoyl-(R)-carnitine + CoA [RHEA:17177]
  4,8-dimethylnonanoyl-CoA + (R)-carnitine = O-4,8-dimethylnonanoyl-(R)-carnitine + CoA [RHEA:44860]
  (R)-carnitine + (9Z)-octadecenoyl-CoA = O-(9Z)-octadecenoyl-(R)-carnitine + CoA [RHEA:44856]
  tetradecanoyl-CoA + (R)-carnitine = O-tetradecanoyl-(R)-carnitine + CoA [RHEA:44832]
  eicosanoyl-CoA + (R)-carnitine = O-eicosanoyl-(R)-carnitine + CoA [RHEA:44844]
  (9Z)-tetradecenoyl-CoA + (R)-carnitine = O-(9Z)-tetradecenoyl-(R)-carnitine + CoA [RHEA:44848]
  (5Z)-tetradecenoyl-CoA + (R)-carnitine = O-(5Z)-tetradecenoyl-(R)-carnitine + CoA [RHEA:44852]
  decanoyl-CoA + (R)-carnitine = O-decanoyl-(R)-carnitine + CoA [RHEA:44828]
  (R)-carnitine + octadecanoyl-CoA = O-octadecanoyl-(R)-carnitine + CoA [RHEA:44840]
  dodecanoyl-CoA + (R)-carnitine = O-dodecanoyl-R-carnitine + CoA [RHEA:40279]
Member: enoyl-CoA hydratase (EC 4.2.1.17); long-chain-3-hydroxyacyl-CoA dehydrogenase (EC 1.1.1.211). Genes: ENSGACG00000011314.2 (G3PBM7)
  a (3S)-3-hydroxyacyl-CoA = a (2E)-enoyl-CoA + H2O [RHEA:16105]
  a 4-saturated-(3S)-3-hydroxyacyl-CoA = a (3E)-enoyl-CoA + H2O [RHEA:20724]
  (3S)-hydroxyhexadecanoyl-CoA + NAD(+) = 3-oxohexadecanoyl-CoA + NADH + H(+) [RHEA:31159]
  (3S)-hydroxydecanoyl-CoA + NAD(+) = 3-oxodecanoyl-CoA + NADH + H(+) [RHEA:31187]
  (3S)-hydroxyoctanoyl-CoA + NAD(+) = 3-oxooctanoyl-CoA + NADH + H(+) [RHEA:31195]
  (3S)-hydroxyhexadecanoyl-CoA = (2E)-hexadecenoyl-CoA + H2O [RHEA:31163]
  (3S)-hydroxytetradecanoyl-CoA + NAD(+) = 3-oxotetradecanoyl-CoA + NADH + H(+) [RHEA:31167]
  (3S)-3-hydroxydodecanoyl-CoA + NAD(+) = 3-oxododecanoyl-CoA + NADH + H(+) [RHEA:31179]
  (3S)-hydroxyoctanoyl-CoA = (2E)-octenoyl-CoA + H2O [RHEA:31199]
  (3S)-3-hydroxydodecanoyl-CoA = (2E)-dodecenoyl-CoA + H2O [RHEA:31075]
  a long-chain (3S)-3-hydroxy fatty acyl-CoA + NAD(+) = a long-chain 3-oxo-fatty acyl-CoA + NADH + H(+) [RHEA:52656]
  1'-[1,2-di-(9Z,12Z-octadecadienoyl)-sn-glycero-3-phospho]-3'-[1-(9Z,12Z-octadecadienoyl)-sn-glycero-3-phospho]-glycerol + (9Z,12Z)-octadecadienoyl-CoA = 1',3'-bis-[1,2-di-(9Z,12Z-octadecadienoyl)-sn-glycero-3-phospho]-glycerol + CoA [RHEA:43672]
  1'-[1,2-di-(9Z,12Z-octadecadienoyl)-sn-glycero-3-phospho]-3'-[1-(9Z,12Z-octadecadienoyl)-sn-glycero-3-phospho]-glycerol + hexadecanoyl-CoA = 1'-[1,2-di-(9Z,12Z-octadecadienoyl)-sn-glycero-3-phospho]-3'-[1-(9Z,12Z-octadecadienoyl)-2-hexadecanoyl-sn-glycero-3-phospho]-glycerol + CoA [RHEA:43680]
  1'-[1,2-di-(9Z,12Z-octadecadienoyl)-sn-glycero-3-phospho]-3'-[1-(9Z,12Z-octadecadienoyl)-sn-glycero-3-phospho]-glycerol + (9Z)-octadecenoyl-CoA = 1'-[1,2-di-(9Z,12Z-octadecadienoyl)-sn-glycero-3-phospho]-3'-[1-(9Z,12Z-octadecadienoyl)-2-(9Z-octadecenoyl)-sn-glycero-3-phospho]-glycerol + CoA [RHEA:43676]
Member: carnitine O-octanoyltransferase (EC 2.3.1.137). Genes: ENSGACG00000009260.2 (G3P3Q9)
  octanoyl-CoA + (R)-carnitine = O-octanoyl-(R)-carnitine + CoA [RHEA:17177]
  4,8-dimethylnonanoyl-CoA + (R)-carnitine = O-4,8-dimethylnonanoyl-(R)-carnitine + CoA [RHEA:44860]
Member: 3-hydroxyacyl-CoA dehydrogenase (EC 1.1.1.35); enoyl-CoA hydratase (EC 4.2.1.17); Delta(3)-Delta(2)-enoyl-CoA isomerase (EC 5.3.3.8). Genes: ENSGACG00000006057.2 (G3NRP6)
  a (3S)-3-hydroxyacyl-CoA + NAD(+) = a 3-oxoacyl-CoA + NADH + H(+) [RHEA:22432]
  a 4-saturated-(3S)-3-hydroxyacyl-CoA = a (3E)-enoyl-CoA + H2O [RHEA:20724]
  a (3E)-enoyl-CoA = a 4-saturated (2E)-enoyl-CoA [RHEA:45228]
  a (3Z)-enoyl-CoA = a 4-saturated (2E)-enoyl-CoA [RHEA:45900]
  (3S)-hydroxyhexadecanoyl-CoA + NAD(+) = 3-oxohexadecanoyl-CoA + NADH + H(+) [RHEA:31159]
  (3S)-hydroxyhexanoyl-CoA = (2E)-hexenoyl-CoA + H2O [RHEA:30547]
  (3S)-hydroxydecanoyl-CoA = (2E)-decenoyl-CoA + H2O [RHEA:31191]
  (3S)-hydroxydecanoyl-CoA + NAD(+) = 3-oxodecanoyl-CoA + NADH + H(+) [RHEA:31187]
  (3E)-decenoyl-CoA = (2E)-decenoyl-CoA [RHEA:45752]
  (3E)-hexenoyl-CoA = (2E)-hexenoyl-CoA [RHEA:45736]
  (3S)-hydroxyhexadecanoyl-CoA = (2E)-hexadecenoyl-CoA + H2O [RHEA:31163]
  (3E,5Z)-octadienoyl-CoA = (2E,5Z)-octadienoyl-CoA [RHEA:49932]
  (3Z)-hexenoyl-CoA = (2E)-hexenoyl-CoA [RHEA:45748]
  (3E,5Z)-tetradecadienoyl-CoA = (2E,5Z)-tetradecadienoyl-CoA [RHEA:47464]
  (2S,3S)-3-hydroxy-2-methylbutanoyl-CoA = (2E)-2-methylbut-2-enoyl-CoA + H2O [RHEA:31119]
  (3S)-hydroxyhexadecanedioyl-CoA + NAD(+) = 3-oxohexadecanedioyl-CoA + NADH + H(+) [RHEA:40267]
  (2E)-hexadecenedioyl-CoA + H2O = (3S)-hydroxyhexadecanedioyl-CoA [RHEA:40259]
Member. Genes: ENSGACG00000011314.2 (G3PBN7)
  (3S)-hydroxyhexadecanoyl-CoA + NAD(+) = 3-oxohexadecanoyl-CoA + NADH + H(+) [RHEA:31159]
  (3S)-hydroxydecanoyl-CoA + NAD(+) = 3-oxodecanoyl-CoA + NADH + H(+) [RHEA:31187]
  (3S)-hydroxyhexadecanoyl-CoA = (2E)-hexadecenoyl-CoA + H2O [RHEA:31163]
Member. Genes: ENSGACG00000013192.2 (G3PIL5)
  (3E,5Z,8Z,11Z,14Z)-eicosapentaenoyl-CoA = (2E,4E,8Z,11Z,14Z)-eicosapentaenoyl-CoA [RHEA:45224]
  (3E,5Z)-octadienoyl-CoA = (2E,4E)-octadienoyl-CoA [RHEA:45244]
Other members. Genes: ENSGACG00000006242.2 (G3NSH6)
